Organism: Digitaria exilis
Source: MapMan bin assignment (PLAZA 5.0)

Genes assigned to this bin (2):
- Dexi4A01G0000600
- Dexi4B01G0000700

MapMan bin: Cytoskeleton organisation > actin and tubulin folding > Prefoldin co-chaperone complex > component PFD2
Identifier: 20.3.2.2
Parent bin: Cytoskeleton organisation > actin and tubulin folding > Prefoldin co-chaperone complex
